Chromatin organisation > post-translational histone modification > histone lysine methylation > COMPASS histone trimethylation complex > component ASH2
Populus trichocarpa, MapMan bin assignment (PLAZA 5.0)

Identifier: 12.3.3.1.1
Parent bin: Chromatin organisation > post-translational histone modification > histone lysine methylation > COMPASS histone trimethylation complex

Genes assigned to this bin (2):
- LOC7482332 (protein TRAUCO)
- LOC7485742 (protein TRAUCO)
